Pathway: ABC transporters - Gemella haemolysans
KEGG pathway gha02010
Organism: Gemella haemolysans (Prokaryotes > Bacteria > Bacilli > Gemella)
The steps and any description are KEGG's general ones. This genome's genes are matched to them by orthology.
Only part of this genome's gene assignments is listed here.
Class: Environmental Information Processing > Membrane transport

Interactions and regulation (reference wiring, genes placed by orthology):
  Key: -> activation, -| inhibition, => induced expression, =| repressed expression, --- binding, -+- dissociation, ..> indirect effect, -/- lost interaction, ... state change.
  Orthophosphoric monoester is linked to the complex of phnC + phnE + phnD_2/phnD_3/phnD_4 (relation type not given)
  Spermidine/Putrescine is linked to the complex of potA + potB + ydcV + potD (relation type not given)
  L-Arginine/L-Lysine/L-Histidine is linked to the complex of artP_1 + artQ + artM (relation type not given)
  Maltose/Maltodextrin is linked to ugpC (relation type not given)
  Betaine/Choline/L-Proline is linked to the complex of proV + opuCC (relation type not given)
  Galactose oligosaccharide/Cyclomaltodextrin/Maltodextrin is linked to ugpC (relation type not given)
  Melibiose/Raffinose/Isomaltotriose is linked to ugpC (relation type not given)
  Mannitol/D-Sorbitol is linked to ugpC (relation type not given)
  D-Methionine is linked to the complex of metN_1/metN2_1/metN_2 + metP_1/metP_2/metP_3 + NCTC10459_01332 [metQ]/NCTC10459_01333 [metQ] (relation type not given)
  Sucrose/Maltose/alpha,alpha-Trehalose is linked to ugpC (relation type not given)
  Cellobiose is linked to ugpC (relation type not given)
  alpha-1,5-L-Arabinobiose/alpha-1,5-L-Arabinotriose/alpha-1,5-L-Arabinotetraose is linked to ugpC (relation type not given)
  Chitobiose is linked to ugpC (relation type not given)
  D-Glucose/D-Mannose is linked to ugpC (relation type not given)
  Adenosine/Inosine/Uridine is linked to the complex of tmpC_1/tmpC_2 + mglA (relation type not given)
  Manganese/Zinc cation is linked to the complex of fhuC + psaA_1 (relation type not given)
  Biotin is linked to the complex of ecfT_2 + ecfA1 + ecfA2_2 (relation type not given)

Genes:
  phnC (NCTC10459_00746): Phosphate-import ATP-binding protein PhnC [K02041; EC 7.3.2.2]
  phnE (NCTC10459_00747): phosphonate transport system permease protein [K02042]
  phnD_2 (NCTC10459_00737): phosphonate transport system substrate-binding protein [K02044]
  phnD_3 (NCTC10459_00738): phosphonate transport system substrate-binding protein [K02044]
  phnD_4 (NCTC10459_00975): phosphonate transport system substrate-binding protein [K02044]
  metN_1 (NCTC10459_01203): D-methionine transport system ATP-binding protein [K02071]
  metN2_1 (NCTC10459_01314): D-methionine transport system ATP-binding protein [K02071]
  metN_2 (NCTC10459_01330): D-methionine transport system ATP-binding protein [K02071]
  metP_1 (NCTC10459_01204): D-methionine transport system permease protein [K02072]
  metP_2 (NCTC10459_01313): D-methionine transport system permease protein [K02072]
  metP_3 (NCTC10459_01331): D-methionine transport system permease protein [K02072]
  NCTC10459_01332: 29 kDa protein [K02073]
  NCTC10459_01333: 29 kDa protein [K02073]
  opuCC (NCTC10459_00493): osmoprotectant transport system substrate-binding protein [K05845, K05846]
  proV (NCTC10459_00492): Glycine betaine\/L-proline transport ATP-binding protein ProV [K05847; EC 7.6.2.9]
  tmpC_1 (NCTC10459_00138): basic membrane protein A and related proteins [K07335]
  tmpC_2 (NCTC10459_00139): basic membrane protein A and related proteins [K07335]
  ugpC (NCTC10459_01499): multiple sugar transport system ATP-binding protein [K10112; EC 7.5.2.-]
  fhuC (NCTC10459_00506): Iron(3+)-hydroxamate import ATP-binding protein FhuC [K10830; EC 7.2.2.5]
  potD (NCTC10459_00936): spermidine/putrescine transport system substrate-binding protein [K11069]
  ydcV (NCTC10459_00937): spermidine/putrescine transport system permease protein [K11070]
  potB (NCTC10459_00938): spermidine/putrescine transport system permease protein [K11071]
  potA (NCTC10459_00939): Spermidine\/putrescine import ATP-binding protein PotA [K11072; EC 7.6.2.11]
  cydD (NCTC10459_01066): ATP-binding cassette, subfamily C, bacterial CydD [K16013]
  ecfT_2 (NCTC10459_01235): Energy-coupling factor transporter transmembrane protein EcfT [K16785]
  ecfA1 (NCTC10459_01237): energy-coupling factor transport system ATP-binding protein [K16786; EC 7.-.-.-]
  ecfA2_2 (NCTC10459_01236): energy-coupling factor transport system ATP-binding protein [K16787; EC 7.-.-.-]
  NCTC10459_01596: ABC-2 family transporter protein [K16919]
  lptB_2 (NCTC10459_01597): acetoin utilization transport system ATP-binding protein [K16921]
  artQ (NCTC10459_00690): arginine/lysine/histidine transport system permease protein [K17077]
  yheH_2 (NCTC10459_01179): ATP-binding cassette, subfamily B, multidrug efflux pump [K18888]
  yheI_1 (NCTC10459_00983): ATP-binding cassette, subfamily B, multidrug efflux pump [K18889]
  yheI_2 (NCTC10459_01532): ATP-binding cassette, subfamily B, multidrug efflux pump [K18889]
  yheH_1 (NCTC10459_00982): ATP-binding cassette, subfamily B, multidrug efflux pump [K18890]
  yheH_3 (NCTC10459_01531): ATP-binding cassette, subfamily B, multidrug efflux pump [K18890]
  psaA_1 (NCTC10459_00503): manganese/zinc transport system substrate-binding protein [K19971]
  artP_1 (NCTC10459_00689): arginine/lysine/histidine transporter system substrate-binding protein [K23059]
  artM (NCTC10459_00691): Arginine transport ATP-binding protein ArtM [K23060; EC 7.4.2.1]
  mglA (NCTC10459_00140): general nucleoside transport system ATP-binding protein [K23537]
